238.47 (emmamglass/ProbioticsAndWomensHealth): Pentose phosphate pathway
Organism: Elizabethkingia meningoseptica
17 reactions and 24 genes.
The model file names no subsystems; reactions are grouped by the subsystem or pathway that their identifiers have in BiGG, VMH, KEGG or MetaCyc, so a group may be only a fragment of its pathway.
Gene identifiers with a prefix, such as ego:BBD34_02300, appear to be sequence matches in KEGG and can belong to other species.

reaction | equation | compartment | EC | gene rule | PMID
6-Phosphogluconolactonase | 6-phospho-D-glucono-1-5-lactone + H2O <=> 6-Phospho-D-gluconate + H+ | cytosol | 3.1.1.31 | ego:BBD34_02300 or emg:BBD33_16150 | -
Phosphogluconate Dehydrogenase (Decarboxylating) | NADP + 6-Phospho-D-gluconate <=> NADPH + CO2 + D-Ribulose5-phosphate | cytosol | 1.1.1.351, 1.1.1.44 | snu:SPNA45_01674 | -
Erythrose-4-Phosphate Epimerase | D-Ribulose5-phosphate <=> D-Xylulose5-phosphate | cytosol | 5.1.3.1 | emg:BBD33_11625 | -
Transketolase | D-Xylulose5-phosphate + alpha-D-Ribose 5-phosphate <=> Glyceraldehyde3-phosphate + Sedoheptulose7-phosphate | cytosol | 2.2.1.1 | emg:BBD33_07240 or emg:BBD33_07245 or apv:Apar_0129 | -
D-Fructose 6-phosphate:D-glyceraldehyde-3-phosphate glycolaldehyde transferase | D-Xylulose5-phosphate + D-Erythrose4-phosphate <=> Glyceraldehyde3-phosphate + 6-O-phosphonato-beta-D-fructofuranose | cytosol | 2.2.1.1 | emg:BBD33_07240 or emg:BBD33_07245 or apv:Apar_0129 | -
2-Dehydro-3-Deoxy-D-Gluconate-6-Phosphate D-Glyceraldehyde-3-Phosphate-Lyase | 2-Keto-3-deoxy-6-phosphogluconate <=> Pyruvate + Glyceraldehyde3-phosphate | cytosol | 4.1.2.-, 4.1.2.14 | emg:BBD33_02305 or emg:BBD33_16295 | -
2-Deoxy-D-Ribose-5-Phosphate Acetaldehyde-Lyase (D-Glyceraldehyde-3-Phosphate-Forming) | deoxyribose-5-phosphate <=> Acetaldehyde + Glyceraldehyde3-phosphate | cytosol | 4.1.2.4 | tid:Thein_0176 or emg:BBD33_00480 | -
Transaldolase | Glyceraldehyde3-phosphate + Sedoheptulose7-phosphate <=> D-fructose-6-phosphate + D-Erythrose4-phosphate | cytosol | 2.2.1.2 | emg:BBD33_11955 | -
5-phosphoribose isomerase | ribose-5-phosphate <=> D-Ribulose5-phosphate | cytosol | 5.3.1.6 | pcay:FRD00_24375 or emg:BBD33_03505 | -
Phosphoglucomutase | Ribose 1-phosphate <=> alpha-D-Ribose 5-phosphate | cytosol | 5.4.2.2, 5.4.2.7 | scou:SCORR_v1c07590 or emg:BBD33_09805 | -
beta-D-Glucose:NADP+ 1-oxoreductase | NADP + beta-D-Glucose <=> Gluconolactone + NADPH + H+ | cytosol | 1.1.1.119, 1.1.1.47 | emg:BBD33_05445 | -
beta-D-Glucose:NAD+ 1-oxoreductase | NAD + beta-D-Glucose <=> NADH + H+ + Gluconolactone | cytosol | 1.1.1.118, 1.1.1.47 | emg:BBD33_05445 | -
D-glucose:ubiquinone oxidoreductase | Q + ALPHA-D-GLUCOSE <=> Gluconolactone + QH2 | cytosol | 1.1.5.2 | hma:pNG7073 | -
ATP:2-dehydro-3-deoxy-D-gluconate 6-phosphotransferase | ATP + 2-keto-3-deoxygluconate <=> 2-Dehydro-3-deoxy-D-galactonate 6-phosphate + ADP + H+ | cytosol | 2.7.1.45 | emg:BBD33_02300 or emg:BBD33_16300 | -
Ribokinase | D-Ribose + ATP <=> ADP + H+ + ribose-5-phosphate | cytosol | 2.7.1.15 | mbj:KQ51_01759 or emg:BBD33_06575 or bng:EH206_01825 | -
5-phosphoribose pyrophosphorylase | ATP + ribose-5-phosphate <=> AMP + H+ + PRPP | cytosol | 2.7.6.1 | emg:BBD33_03980 | -
Deoxyribokinase | ADP + H+ + deoxyribose-5-phosphate <=> Thyminose + ATP | cytosol | 2.7.1.15 | mbj:KQ51_01759 or emg:BBD33_06575 or bng:EH206_01825 | -

Genes: ego:BBD34_02300, emg:BBD33_16150, emg:BBD33_07240, emg:BBD33_07245, apv:Apar_0129, emg:BBD33_02305, emg:BBD33_16295, scou:SCORR_v1c07590, emg:BBD33_09805, emg:BBD33_03980, emg:BBD33_05445, emg:BBD33_11625, emg:BBD33_02300, emg:BBD33_16300, tid:Thein_0176, emg:BBD33_00480, snu:SPNA45_01674, emg:BBD33_11955, mbj:KQ51_01759, emg:BBD33_06575, bng:EH206_01825, hma:pNG7073, pcay:FRD00_24375, emg:BBD33_03505